A KEGG organism pathway
Organism: Candidatus Nitrohelix vancouverensis (Prokaryotes > Bacteria > Nitrospinota > Nitrohelix)
Projected from a reference pathway through KEGG orthologs, so not all of it need apply to this organism.
Only part of this genome's gene assignments is listed here.

Genes
* gspD (G3M78_12915): general secretion pathway protein D [K02453]
* gspE (G3M78_12870): general secretion pathway protein E [K02454; EC 7.4.2.8]
* gspF (G3M78_12875): general secretion pathway protein F [K02455]
* gspG (G3M78_12880): general secretion pathway protein G [K02456]
* secA (G3M78_12470): preprotein translocase subunit SecA [K03070; EC 7.4.2.8]
* secD (G3M78_13790): preprotein translocase subunit SecD [K03072]
* secE (G3M78_02210): preprotein translocase subunit SecE [K03073]
* secF (G3M78_13785): preprotein translocase subunit SecF [K03074]
* secG (G3M78_12015): preprotein translocase subunit SecG [K03075]
* secY (G3M78_02050): preprotein translocase subunit SecY [K03076]
* ffh (G3M78_00135): signal recognition particle subunit SRP54 [K03106; EC 3.6.5.4]
* ftsY (G3M78_14160): fused signal recognition particle receptor [K03110]
* tatA (G3M78_09360): sec-independent protein translocase protein TatA [K03116]
* tatA (G3M78_10005): sec-independent protein translocase protein TatA [K03116]
* tatC (G3M78_11190): sec-independent protein translocase protein TatC [K03118]
* yajC (G3M78_13795): preprotein translocase subunit YajC [K03210]
* yidC (G3M78_02950): YidC/Oxa1 family membrane protein insertase [K03217]

This pathway is Bacterial secretion system - Candidatus Nitrohelix vancouverensis.
KEGG pathway nva03070
Class: Environmental Information Processing > Membrane transport

Gram-negative bacteria secrete a wide range of proteins whose functions include biogenesis of organelles, such as pilli and flagella, nutrient acquisition, virulence, and efflux of drugs and other toxins. Six distinct secretion systems have been shown to mediate protein export through the inner and outer membranes of Gram-negative bacteria. These pathways are highly conserved throughout the Gram-negative bacterial species. In Gram-positive bacteria, secreted proteins are commonly translocated across the single membrane by the Sec pathway or the two-arginine (Tat) pathway.
